Fatty acid beta-oxidation in Mycoplana azooxidifex

Class: Lipid metabolism. Proteins placed by automatic annotation (unreviewed entries).

Member: 3-hydroxyacyl-CoA dehydrogenase (EC 1.1.1.35). Genes: GGQ64_001374 (A0A7W6D8I4)
  a (3S)-3-hydroxyacyl-CoA + NAD(+) = a 3-oxoacyl-CoA + NADH + H(+) [RHEA:22432]
